A KEGG organism pathway
Organism: Burkholderia ambifaria AMMD (Prokaryotes > Bacteria > Betaproteobacteria > Burkholderia)
Projected from a reference pathway through KEGG orthologs, so not all of it need apply to this organism.

## Reactions
  1D-myo-Inositol 3-phosphate => myo-Inositol. 1D-myo-Inositol 3-phosphate + H2O <=> myo-Inositol + Orthophosphate (R01187, EC 3.1.3.25). Catalysed by myo-inositol-1(or 4)-monophosphatase: Bamb_2120.
  1-Phosphatidyl-D-myo-inositol => Inositol 1-phosphate. 1-Phosphatidyl-D-myo-inositol + H2O <=> Inositol 1-phosphate + 1,2-Diacyl-sn-glycerol (R03332, EC 3.1.4.3, 4.6.1.13). Catalysed by phospholipase C: Bamb_1045, Bamb_3003, Bamb_3198, Bamb_3755, Bamb_4858, Bamb_5381; 1-phosphatidylinositol phosphodiesterase: Bamb_4154.
  Inositol 1-phosphate => myo-Inositol. Inositol 1-phosphate + H2O <=> myo-Inositol + Orthophosphate (R01185, EC 3.1.3.25). Catalysed by myo-inositol-1(or 4)-monophosphatase: Bamb_2120.
  myo-Inositol <=> 2,4,6/3,5-Pentahydroxycyclohexanone. myo-Inositol + NAD+ <=> 2,4,6/3,5-Pentahydroxycyclohexanone + NADH + H+ (R01183, EC 1.1.1.18). Catalysed by myo-inositol 2-dehydrogenase / D-chiro-inositol 1-dehydrogenase: Bamb_1308, Bamb_2740, Bamb_3338.
  2,4,6/3,5-Pentahydroxycyclohexanone <=> 3D-3,5/4-Trihydroxycyclohexane-1,2-dione. 2,4,6/3,5-Pentahydroxycyclohexanone <=> 3D-3,5/4-Trihydroxycyclohexane-1,2-dione + H2O (R02782, EC 4.2.1.44). Catalysed by inosose dehydratase: Bamb_1301, Bamb_1309.
  3D-3,5/4-Trihydroxycyclohexane-1,2-dione => 5-Deoxy-D-glucuronate. 3D-3,5/4-Trihydroxycyclohexane-1,2-dione + H2O <=> 5-Deoxy-D-glucuronate (R08603, EC 3.7.1.22). Catalysed by 3D-(3,5/4)-trihydroxycyclohexane-1,2-dione acylhydrolase (decyclizing): Bamb_1302.
  5-Deoxy-D-glucuronate <=> 2-Deoxy-5-keto-D-gluconic acid (R08503, EC 5.3.1.30). Catalysed by 5-deoxy-glucuronate isomerase: Bamb_1300.
  2-Deoxy-5-keto-D-gluconic acid => 2-Deoxy-5-keto-D-gluconic acid 6-phosphate. 2-Deoxy-5-keto-D-gluconic acid + ATP <=> 2-Deoxy-5-keto-D-gluconic acid 6-phosphate + ADP (R05661, EC 2.7.1.92). Catalysed by 5-dehydro-2-deoxygluconokinase: Bamb_1303.
  3-Oxopropanoate => Acetyl-CoA. 3-Oxopropanoate + CoA + NAD+ <=> Acetyl-CoA + CO2 + NADH + H+ (R00705, EC 1.2.1.18, 1.2.1.27). Catalysed by malonate-semialdehyde dehydrogenase (acetylating) / methylmalonate-semialdehyde dehydrogenase: Bamb_1312, Bamb_3442, Bamb_3730, Bamb_4383.
  3-Oxopropanoate => Acetyl-CoA. 3-Oxopropanoate + CoA + NADP+ <=> Acetyl-CoA + CO2 + NADPH + H+ (R00706, EC 1.2.1.18). Catalysed by malonate-semialdehyde dehydrogenase (acetylating) / methylmalonate-semialdehyde dehydrogenase: Bamb_1312, Bamb_3442, Bamb_3730, Bamb_4383.
  Glycerone phosphate => D-Glyceraldehyde 3-phosphate. D-Glyceraldehyde 3-phosphate <=> Glycerone phosphate (R01015, EC 5.3.1.1). Catalysed by triosephosphate isomerase (TIM): Bamb_2289.
  myo-Inositol 4-phosphate => myo-Inositol. myo-Inositol 4-phosphate + H2O <=> myo-Inositol + Orthophosphate (R01186, EC 3.1.3.25). Catalysed by myo-inositol-1(or 4)-monophosphatase: Bamb_2120.
  1D-chiro-Inositol <=> 1-Keto-D-chiro-inositol. 1D-chiro-Inositol + NAD+ <=> 1-Keto-D-chiro-inositol + NADH + H+ (R09951, EC 1.1.1.369). Catalysed by myo-inositol 2-dehydrogenase / D-chiro-inositol 1-dehydrogenase: Bamb_1308, Bamb_2740, Bamb_3338.
  1-Keto-D-chiro-inositol <=> 2,4,6/3,5-Pentahydroxycyclohexanone (R09952, EC 5.3.99.11). Catalysed by 2-keto-myo-inositol isomerase: Bamb_2738.

This pathway is Inositol phosphate metabolism - Burkholderia ambifaria AMMD.
KEGG pathway bam00562
Class: Metabolism > Carbohydrate metabolism
